A KEGG organism pathway
Organism: Rummeliibacillus stabekisii (Prokaryotes > Bacteria > Bacilli > Rummeliibacillus)
The steps and any description are KEGG's general ones. This genome's genes are matched to them by orthology.
Only part of this genome's gene assignments is listed here.

## Reaction sequence 1 (genes listed for only part of it)
(1) Malonyl-[acyl-carrier protein] => Malonyl-[acp] methyl ester. Reaction R09543.
(2) Malonyl-[acp] methyl ester => 3-Ketoglutaryl-[acp] methyl ester. Malonyl-[acp] methyl ester + Malonyl-[acyl-carrier protein] <=> 3-Ketoglutaryl-[acp] methyl ester + CO2 + Acyl-carrier protein (R10115, EC 2.3.1.179). Catalysed by 3-oxoacyl-[acyl-carrier-protein] synthase II: ATY39_01480, ATY39_16370.
(3) 3-Ketoglutaryl-[acp] methyl ester => 3-Hydroxyglutaryl-[acp] methyl ester. 3-Ketoglutaryl-[acp] methyl ester + NADPH + H+ <=> 3-Hydroxyglutaryl-[acp] methyl ester + NADP+ (R10116, EC 1.1.1.100). Catalysed by 3-oxoacyl-[acyl-carrier protein] reductase: ATY39_02465, ATY39_03300, ATY39_06660.
(4) 3-Hydroxyglutaryl-[acp] methyl ester => Enoylglutaryl-[acp] methyl ester. 3-Hydroxyglutaryl-[acp] methyl ester <=> Enoylglutaryl-[acp] methyl ester + H2O (R10117, EC 4.2.1.59). Catalysed by 3-hydroxyacyl-[acyl-carrier-protein] dehydratase: ATY39_16940.
(5) Enoylglutaryl-[acp] methyl ester => Glutaryl-[acp] methyl ester. Enoylglutaryl-[acp] methyl ester + NADPH + H+ <=> Glutaryl-[acp] methyl ester + NADP+ (R10118, EC 1.3.1.10). Catalysed by enoyl-[acyl-carrier protein] reductase I: ATY39_03655.
(6) Glutaryl-[acp] methyl ester => 3-Ketopimeloyl-[acp] methyl ester. Glutaryl-[acp] methyl ester + Malonyl-[acyl-carrier protein] <=> 3-Ketopimeloyl-[acp] methyl ester + CO2 + Acyl-carrier protein (R10119, EC 2.3.1.179). Catalysed by 3-oxoacyl-[acyl-carrier-protein] synthase II: ATY39_01480, ATY39_16370.
(7) 3-Ketopimeloyl-[acp] methyl ester => 3-Hydroxypimeloyl-[acp] methyl ester. 3-Ketopimeloyl-[acp] methyl ester + NADPH + H+ <=> 3-Hydroxypimeloyl-[acp] methyl ester + NADP+ (R10120, EC 1.1.1.100). Catalysed by 3-oxoacyl-[acyl-carrier protein] reductase: ATY39_02465, ATY39_03300, ATY39_06660.
(8) 3-Hydroxypimeloyl-[acp] methyl ester => Enoylpimeloyl-[acp] methyl ester. 3-Hydroxypimeloyl-[acp] methyl ester <=> Enoylpimeloyl-[acp] methyl ester + H2O (R10121, EC 4.2.1.59). Catalysed by 3-hydroxyacyl-[acyl-carrier-protein] dehydratase: ATY39_16940.
(9) Enoylpimeloyl-[acp] methyl ester => Pimeloyl-[acyl-carrier protein] methyl ester. Enoylpimeloyl-[acp] methyl ester + NADPH + H+ <=> Pimeloyl-[acyl-carrier protein] methyl ester + NADP+ (R10122, EC 1.3.1.10). Catalysed by enoyl-[acyl-carrier protein] reductase I: ATY39_03655.
(10) Pimeloyl-[acyl-carrier protein] methyl ester => Pimeloyl-[acyl-carrier protein]. Reaction R09725.

## Reaction sequence 2 (genes listed for only part of it)
(1) Pimeloyl-[acyl-carrier protein] => 8-Amino-7-oxononanoate. Reaction R10124.
(2) New starting compound: Pimeloyl-CoA => 8-Amino-7-oxononanoate. Reaction R03210.
(3) 8-Amino-7-oxononanoate => 7,8-Diaminononanoate. S-Adenosyl-L-methionine + 8-Amino-7-oxononanoate <=> S-Adenosyl-4-methylthio-2-oxobutanoate + 7,8-Diaminononanoate (R03231, EC 2.6.1.62). Catalysed by adenosylmethionine---8-amino-7-oxononanoate aminotransferase: ATY39_11430.
(4) 7,8-Diaminononanoate => Dethiobiotin. ATP + 7,8-Diaminononanoate + CO2 <=> ADP + Orthophosphate + Dethiobiotin (R03182, EC 6.3.3.3). Catalysed by dethiobiotin synthetase: ATY39_11425.
(5) Dethiobiotin => Biotin. Dethiobiotin + Sulfur donor + 2 S-Adenosyl-L-methionine + 2 e- + 2 H+ <=> Biotin + 2 L-Methionine + 2 5'-Deoxyadenosine (R01078, EC 2.8.1.6). Catalysed by biotin synthase: ATY39_11415.

## Further reactions
- 8-Amino-7-(carboxyamino)nonanoate => Dethiobiotin. 8-Amino-7-(carboxyamino)nonanoate + ATP <=> Dethiobiotin + ADP + Orthophosphate (R12934, EC 6.3.3.3). Catalysed by dethiobiotin synthetase: ATY39_11425.
- Biotin => Biotinyl-5'-AMP. ATP + Biotin <=> Diphosphate + Biotinyl-5'-AMP (R01074, EC 6.3.4.15). Catalysed by BirA family transcriptional regulator, biotin operon repressor / biotin---[acetyl-CoA-carboxylase] ligase: ATY39_03895.
- Biotinyl-5'-AMP => Holo-[carboxylase]. Biotinyl-5'-AMP + Apo-[carboxylase] <=> AMP + Holo-[carboxylase] (R05145, EC 6.3.4.15). Catalysed by BirA family transcriptional regulator, biotin operon repressor / biotin---[acetyl-CoA-carboxylase] ligase: ATY39_03895.

This pathway is Biotin metabolism - Rummeliibacillus stabekisii.
KEGG pathway rst00780
Class: Metabolism > Metabolism of cofactors and vitamins

Biotin (vitamin H or vitamin B7) is the essential cofactor of biotin-dependent carboxylases, such as pyruvate carboxylase and acetyl-CoA carboxylase. Mammals cannot synthesize biotin, while in bacteria, fungi, and plants it is synthesized from pimelate thioester through different pathways. In E. coli and many organisms, pimelate thioester is derived from malonyl-ACP. The pathway starts with the methylation to malonyl-ACP methyl ester, followed by the fatty acid chain elongation cycle to form pimeloyl-ACP methyl ester, which is then demethylated to form pimeloyl-ACP. Pimeloyl-ACP is converted to biotin through the final four steps in the biotin bicyclic ring assembly, which are conserved among biotin-producing organisms. In B. subtilis, biotin is derived from pimeloyl-ACP formed by oxidative cleavage of long-chain acyl-ACPs. Some bacteria synthesize biotin from pimeloyl-CoA derived from pimelate. Biotin is covalently attached to biotin-dependent carboxylase by biotin protein ligase, also known as holocarboxylase synthase in mammals, to form an active holocarboxylase. After degradation of the biotinylated carboxylase into biocytin, it is further degraded by biotinidase to release free biotin, which is recycled in holocarboxylase synthesis. Biotin is catabolized by beta-oxidation of the valeric acid side chain or oxidation of sulfur in the heterocyclic ring.
